MapMan bin: Lipid metabolism > lipid-A biosynthesis > UDP-N-acetylglucosamine O-acyltransferase (LpxA)
Species: Cucumis sativus
Database: MapMan bin assignment (MapMan store resource 536)
Identifier: 5.6.1
Parent bin: Lipid metabolism > lipid-A biosynthesis

Genes assigned to this bin (2):
- csav3_ung066530
- csav3_1g040270
